L-valine biosynthesis in Oryza nivara

Class: Amino-acid biosynthesis. Proteins placed by automatic annotation (unreviewed entries).

Sub-pathway: L-valine from pyruvate
Step 1 of 4: acetolactate synthase (EC 2.2.1.6). Genes: ONIVA04G08440 (A0A0E0GZX7), ONIVA10G07240 (A0A0E0IRA2)
  2 pyruvate + H(+) = (2S)-2-acetolactate + CO2 [RHEA:25249]
Step 2 of 4: ketol-acid reductoisomerase (NADP(+)) (EC 1.1.1.86); ketol-acid reductoisomerase [NAD(P)(+)] (EC 1.1.1.383). Genes: ONIVA01G28130 (A0A0E0FQC7), ONIVA05G28640 (A0A0E0HIT2)
  (2R)-2,3-dihydroxy-3-methylbutanoate + NADP(+) = (2S)-2-acetolactate + NADPH + H(+) [RHEA:22068]
  (2R,3R)-2,3-dihydroxy-3-methylpentanoate + NADP(+) = (S)-2-ethyl-2-hydroxy-3-oxobutanoate + NADPH + H(+) [RHEA:13493]
Step 3 of 4: dihydroxy-acid dehydratase (EC 4.2.1.9). Genes: ONIVA08G26620 (A0A0E0IFT1)
  (2R,3R)-2,3-dihydroxy-3-methylpentanoate = (S)-3-methyl-2-oxopentanoate + H2O [RHEA:27694]
  (2R)-2,3-dihydroxy-3-methylbutanoate = 3-methyl-2-oxobutanoate + H2O [RHEA:24809]

Not placed at a step:
Other members. Genes: ONIVA02G26440 (A0A0E0G9P4), ONIVA11G08760 (A0A0E0J0D1)
